Lipoprotein biosynthesis (diacylglyceryl transfer) in Providencia rustigianii DSM 4541

Class: Protein modification. Proteins placed by automatic annotation (unreviewed entries).

Member: phosphatidylglycerol--prolipoprotein diacylglyceryl transferase (EC 2.5.1.145). Genes: lgt (PROVRUST_06032, D1P1G1)
  L-cysteinyl-[prolipoprotein] + a 1,2-diacyl-sn-glycero-3-phospho-(1'-sn-glycerol) = an S-1,2-diacyl-sn-glyceryl-L-cysteinyl-[prolipoprotein] + sn-glycerol 1-phosphate + H(+) [RHEA:56712]
